Pathway: Phosphotransferase system (PTS) - Anaerococcus vaginalis
KEGG pathway avg02060
Organism: Anaerococcus vaginalis (Prokaryotes > Bacteria > other Bacillota > Anaerococcus)
Genes are placed on KEGG's reference pathway by orthology. The organism may not use every step.
Class: Environmental Information Processing > Membrane transport

## Interactions and regulation (reference wiring, genes placed by orthology)
Key: -> activation, -| inhibition, => induced expression, =| repressed expression, --- binding, -+- dissociation, ..> indirect effect, -/- lost interaction, ... state change.
ptsP -> I6H45_04515 [ptsH]/I6H45_07290 [ptsH] (phosphorylation)
I6H45_04515 [ptsH]/I6H45_07290 [ptsH] -> the complex of I6H45_05965 [crr] + I6H45_08015 [ptsG]; I6H45_05965 [crr]; I6H45_08700 [scrA]; I6H45_04100 [bglF]; I6H45_02235 [cmtB]; the complex of I6H45_00815 [manZ] + I6H45_00810 [manY] + manX/I6H45_00310 [manXa]; the complex of agaV + I6H45_08485 [agaE] + I6H45_08480 [agaW] + I6H45_08490 [agaF]; I6H45_08490 [agaF]; the complex of I6H45_02245 [ulaA]/I6H45_06205 [ulaA] + I6H45_06210 [ulaC] + I6H45_02240 [ulaB]/I6H45_06200 [ulaB]; the complex of I6H45_00320 [dgaD] + I6H45_00325 [dgaC] (phosphorylation)
The complex of I6H45_05965 [crr] + I6H45_08015 [ptsG] is linked to D-Glucose 6-phosphate (relation type not given)
The complex of I6H45_00815 [manZ] + I6H45_00810 [manY] + manX/I6H45_00310 [manXa] is linked to D-Mannose 6-phosphate (relation type not given)
I6H45_05965 [crr] is linked to Maltose 6'-phosphate/D-Glucose 6-phosphate (relation type not given)
I6H45_04100 [bglF] is linked to Arbutin 6-phosphate/Salicin 6-phosphate (relation type not given)
I6H45_08700 [scrA] is linked to Sucrose 6-phosphate (relation type not given)
I6H45_05965 [crr] is linked to Arbutin 6-phosphate/Salicin 6-phosphate/6-Phospho-beta-D-glucosyl-(1,4)-D-glucose (relation type not given)
I6H45_08490 [agaF] is linked to D-Galactosamine 6-phosphate (relation type not given)
The complex of agaV + I6H45_08485 [agaE] + I6H45_08480 [agaW] + I6H45_08490 [agaF] is linked to N-Acetyl-D-galactosamine 6-phosphate (relation type not given)
I6H45_05965 [crr] is linked to N-Acetylmuramic acid 6-phosphate (relation type not given)
I6H45_05965 [crr] is linked to alpha,alpha'-Trehalose 6-phosphate (relation type not given)
The complex of I6H45_00320 [dgaD] + I6H45_00325 [dgaC] is linked to D-Glucosaminate-6-phosphate (relation type not given)
I6H45_02235 [cmtB] is linked to D-Mannitol 1-phosphate (relation type not given)
The complex of I6H45_02245 [ulaA]/I6H45_06205 [ulaA] + I6H45_06210 [ulaC] + I6H45_02240 [ulaB]/I6H45_06200 [ulaB] is linked to L-Ascorbate 6-phosphate (relation type not given)
I6H45_04515 [ptsH]/I6H45_07290 [ptsH] -> I6H45_00765 [fruA]/I6H45_00760 [fruAb]/I6H45_00755 [fruB] (phosphorylation)
D-Glucose is linked to the complex of I6H45_05965 [crr] + I6H45_08015 [ptsG] (relation type not given)
D-Mannose is linked to the complex of I6H45_00815 [manZ] + I6H45_00810 [manY] + manX/I6H45_00310 [manXa] (relation type not given)
pfkB/I6H45_07310 [fruK] is linked to beta-D-Fructose 1,6-bisphosphate (relation type not given)
Maltose/D-Glucose is linked to I6H45_05965 [crr] (relation type not given)
Sucrose is linked to I6H45_08700 [scrA] (relation type not given)
Arbutin/Salicin is linked to I6H45_04100 [bglF] (relation type not given)
Arbutin/Salicin/Cellobiose is linked to I6H45_05965 [crr] (relation type not given)
N-Acetyl-D-galactosamine is linked to the complex of agaV + I6H45_08485 [agaE] + I6H45_08480 [agaW] + I6H45_08490 [agaF] (relation type not given)
D-Galactosamine is linked to I6H45_08490 [agaF] (relation type not given)
alpha,alpha-Trehalose is linked to I6H45_05965 [crr] (relation type not given)
N-Acetylmuramate is linked to I6H45_05965 [crr] (relation type not given)
2-Amino-2-deoxy-D-gluconate is linked to the complex of I6H45_00320 [dgaD] + I6H45_00325 [dgaC] (relation type not given)
Mannitol is linked to I6H45_02235 [cmtB] (relation type not given)
Ascorbate is linked to the complex of I6H45_02245 [ulaA]/I6H45_06205 [ulaA] + I6H45_06210 [ulaC] + I6H45_02240 [ulaB]/I6H45_06200 [ulaB] (relation type not given)

## Genes
ptsP (I6H45_04520): phosphoenolpyruvate--protein phosphotransferase [K08483; EC 2.7.3.9]
I6H45_04515: HPr family phosphocarrier protein [K02784]
I6H45_07290: HPr family phosphocarrier protein [K02784]
I6H45_05965: PTS glucose transporter subunit IIA [K02777; EC 2.7.1.-]
I6H45_08015: PTS transporter subunit EIIC [K02779; EC 2.7.1.199]
I6H45_08700: PTS transporter subunit EIIC [K02810; EC 2.7.1.211]
I6H45_04100: PTS transporter subunit EIIC [K02757; EC 2.7.1.-]
I6H45_02235: PTS sugar transporter subunit IIA [K02798; EC 2.7.1.197]
I6H45_00310: PTS sugar transporter subunit IIA [K02793; EC 2.7.1.191]
manX (I6H45_00805): PTS mannose transporter subunit IIAB [K02794; EC 2.7.1.191]
I6H45_00810: PTS mannose/fructose/sorbose transporter subunit IIC [K02795]
I6H45_00815: PTS mannose/fructose/sorbose transporter family subunit IID [K02796]
I6H45_08490: PTS fructose transporter subunit IIBC [K02744; EC 2.7.1.-]
agaV (I6H45_08475): PTS N-acetylgalactosamine transporter subunit IIB [K02745; EC 2.7.1.-]
I6H45_08480: PTS sugar transporter subunit IIC [K02746]
I6H45_08485: PTS system mannose/fructose/sorbose family transporter subunit IID [K02747]
I6H45_00325: PTS sugar transporter subunit IIC [K17466]
I6H45_00320: PTS system mannose/fructose/sorbose family transporter subunit IID [K17467]
I6H45_06210: PTS sugar transporter subunit IIA [K02821; EC 2.7.1.194]
I6H45_02240: PTS sugar transporter subunit IIB [K02822; EC 2.7.1.194]
I6H45_06200: PTS sugar transporter subunit IIB [K02822; EC 2.7.1.194]
I6H45_02245: PTS sugar transporter subunit IIC [K03475]
I6H45_06205: PTS ascorbate transporter subunit IIC [K03475]
I6H45_00765: PTS fructose transporter subunit IIC [K02770; EC 2.7.1.202]
I6H45_00760: PTS fructose transporter subunit IIB [K02769; EC 2.7.1.202]
I6H45_00755: PTS sugar transporter subunit IIA [K02768; EC 2.7.1.202]
pfkB (I6H45_05595): 1-phosphofructokinase [K00882; EC 2.7.1.56]
I6H45_07310: 1-phosphofructokinase family hexose kinase [K00882; EC 2.7.1.56]
